Organism: Algorimicrobium algoritergicola. Proteins placed by automatic annotation (unreviewed entries).

Sub-pathway: L-homoserine from L-aspartate
Step 1 of 3: aspartate kinase (EC 2.7.2.4). Genes: ES675_04360 (A0A5D0R2X6)
  L-aspartate + ATP = 4-phospho-L-aspartate + ADP [RHEA:23776]
Step 1 of 3: aspartate kinase (EC 2.7.2.4); homoserine dehydrogenase (EC 1.1.1.3). Genes: thrA (ES675_05580, A0A5D0R400)
  L-aspartate + ATP = 4-phospho-L-aspartate + ADP [RHEA:23776]
  L-homoserine + NAD(+) = L-aspartate 4-semialdehyde + NADH + H(+) [RHEA:15757]
  L-homoserine + NADP(+) = L-aspartate 4-semialdehyde + NADPH + H(+) [RHEA:15761]
Step 2 of 3: aspartate-semialdehyde dehydrogenase (EC 1.2.1.11). Genes: asd (ES675_03365, A0A5D0R288)
  L-aspartate 4-semialdehyde + phosphate + NADP(+) = 4-phospho-L-aspartate + NADPH + H(+) [RHEA:24284]

Pathway: L-methionine biosynthesis via de novo pathway (amino-acid biosynthesis) in Algorimicrobium algoritergicola.
